L-cysteine biosynthesis in Saccharopolyspora shandongensis

Class: Amino-acid biosynthesis. Proteins placed by automatic annotation (unreviewed entries).

Sub-pathway: L-cysteine from L-homocysteine and L-serine
Step 1 of 2: cystathionine beta-synthase (EC 4.2.1.22). Genes: SAMN05216215_1012177 (A0A1H3CY51)
  L-homocysteine + L-serine = L,L-cystathionine + H2O [RHEA:10112]
